Organism: Homo sapiens

Components:
KAT6B (Histone acetyltransferase KAT6B, UniProt Q8WYB5)
ING5 (Inhibitor of growth protein 5, UniProt Q8WYH8)
KAT6A (Histone acetyltransferase KAT6A, UniProt Q92794)

hu.MAP: huMAP3_07188.1
Evidence: machine learning method evidence used in automatic assertion (ECO:0008004)

Complex: Predicted complex ING5-KAT6A-KAT6B
Complex Portal accession: CPX-11463